Glycosylphosphatidylinositol-anchor biosynthesis in Parastagonospora nodorum SN15

Class: Glycolipid biosynthesis. Proteins placed by automatic annotation (unreviewed entries).

Other members. Genes: JI435_003380 (A0A7U2EPW4), JI435_007410 (A0A7U2EQK6), JI435_007090 (A0A7U2EU99), JI435_020160 (A0A7U2EVH3), JI435_015120 (A0A7U2F0U8), JI435_438580 (A0A7U2F8S6), JI435_093270 (A0A7U2F9A1), JI435_049810 (A0A7U2FB22), JI435_141630 (A0A7U2FD50), JI435_100460 (A0A7U2FDH9), JI435_099810 (A0A7U2FDS0), JI435_008360 (A0A7U2HWK1), JI435_055120 (A0A7U2I120), JI435_063200 (A0A7U2I232), JI435_062140 (A0A7U2I3V0), JI435_126180 (A0A7U2IBW9)
